AMP biosynthesis via de novo pathway in Advenella kashmirensis W13003

Class: Purine metabolism. Proteins placed by automatic annotation (unreviewed entries).

Sub-pathway: AMP from IMP
Step 1 of 2: adenylosuccinate synthase (EC 6.3.4.4). Genes: purA (W822_15675, V8QRA0)
  IMP + L-aspartate + GTP = N(6)-(1,2-dicarboxyethyl)-AMP + GDP + phosphate + 2 H(+) [RHEA:15753]
Step 2 of 2: adenylosuccinate lyase (EC 4.3.2.2). Genes: W822_13235 (V8QRY1)
  N(6)-(1,2-dicarboxyethyl)-AMP = fumarate + AMP [RHEA:16853]
  (2S)-2-[5-amino-1-(5-phospho-beta-D-ribosyl)imidazole-4-carboxamido]succinate = 5-amino-1-(5-phospho-beta-D-ribosyl)imidazole-4-carboxamide + fumarate [RHEA:23920]

Not placed at a step:
Other members. Genes: W822_07760 (V8QTQ9), W822_08075 (V8QTW3), W822_02335 (V8QXH2)
